Signalling family: JAM signalling
Organism: Danio rerio
Source: CellChatDB

Ligand -> receptor pairs (+ joins subunits):
- jam2b -> jam3a (cell-cell contact; PMID 11590146)
- jam2b -> jam3b (cell-cell contact; PMID 11590146)
- jam2a -> jam3a (cell-cell contact; PMID 11590146)
- jam2a -> jam3b (cell-cell contact; PMID 11590146)
- f11r.2 -> f11r.2 (cell-cell contact; KEGG: mmu04514)
- f11r.2 -> f11r.1 (cell-cell contact; KEGG: mmu04514)
- f11r.1 -> f11r.2 (cell-cell contact; KEGG: mmu04514)
- f11r.1 -> f11r.1 (cell-cell contact; KEGG: mmu04514)
- f11r.2 -> jam2b (cell-cell contact; KEGG: mmu04514)
- f11r.2 -> jam2a (cell-cell contact; KEGG: mmu04514)
- f11r.1 -> jam2b (cell-cell contact; KEGG: mmu04514)
- f11r.1 -> jam2a (cell-cell contact; KEGG: mmu04514)
- f11r.2 -> jam3a (cell-cell contact; KEGG: mmu04514)
- f11r.2 -> jam3b (cell-cell contact; KEGG: mmu04514)
- f11r.1 -> jam3a (cell-cell contact; KEGG: mmu04514)
- f11r.1 -> jam3b (cell-cell contact; KEGG: mmu04514)
- jam2b -> f11r.2 (cell-cell contact; KEGG: mmu04514)
- jam2b -> f11r.1 (cell-cell contact; KEGG: mmu04514)
- jam2a -> f11r.2 (cell-cell contact; KEGG: mmu04514)
- jam2a -> f11r.1 (cell-cell contact; KEGG: mmu04514)
- jam2b -> jam2b (cell-cell contact; KEGG: mmu04514)
- jam2b -> jam2a (cell-cell contact; KEGG: mmu04514)
- jam2a -> jam2b (cell-cell contact; KEGG: mmu04514)
- jam2a -> jam2a (cell-cell contact; KEGG: mmu04514)
- jam3a -> f11r.2 (cell-cell contact; KEGG: mmu04514)
- jam3a -> f11r.1 (cell-cell contact; KEGG: mmu04514)
- jam3b -> f11r.2 (cell-cell contact; KEGG: mmu04514)
- jam3b -> f11r.1 (cell-cell contact; KEGG: mmu04514)
- jam3a -> jam2b (cell-cell contact; KEGG: mmu04514)
- jam3a -> jam2a (cell-cell contact; KEGG: mmu04514)
- jam3b -> jam2b (cell-cell contact; KEGG: mmu04514)
- jam3b -> jam2a (cell-cell contact; KEGG: mmu04514)
- jam3a -> jam3a (cell-cell contact; KEGG: mmu04514)
- jam3a -> jam3b (cell-cell contact; KEGG: mmu04514)
- jam3b -> jam3a (cell-cell contact; KEGG: mmu04514)
- jam3b -> jam3b (cell-cell contact; KEGG: mmu04514)
- jam2b -> ITGA3_ITGB1 (cell-cell contact; PMID 12070135)
- jam2a -> ITGA3_ITGB1 (cell-cell contact; PMID 12070135)
- jam2b -> ITGAV_ITGB1 (cell-cell contact; KEGG: mmu04514)
- jam2a -> ITGAV_ITGB1 (cell-cell contact; KEGG: mmu04514)
- jam3a -> itgam+itgb2 (cell-cell contact; KEGG: mmu04514; PMID 16118203)
- jam3b -> itgam+itgb2 (cell-cell contact; KEGG: mmu04514; PMID 16118203)
- f11r.2 -> ITGAL_ITGB2 (cell-cell contact; PMID 11812992)
- f11r.1 -> ITGAL_ITGB2 (cell-cell contact; PMID 11812992)
- jam3a -> ITGAM_ITGB2L (cell-cell contact; KEGG: mmu04514)
- jam3b -> ITGAM_ITGB2L (cell-cell contact; KEGG: mmu04514)

Ligand-side genes: f11r.1; f11r.2; jam2a (Junctional adhesion molecule 2A); jam2b; jam3a; jam3b (Junctional adhesion molecule 3B)
Receptor genes: ITGA3_ITGB1; ITGAL_ITGB2; ITGAM_ITGB2L; ITGAV_ITGB1; f11r.1; f11r.2; itgam; itgb2; jam2a (Junctional adhesion molecule 2A); jam2b; jam3a; jam3b (Junctional adhesion molecule 3B)